p53 signaling pathway - Xiphophorus hellerii (green swordtail)
KEGG pathway xhe04115
Organism: Xiphophorus hellerii (green swordtail) (Eukaryotes > Animals > Fishes > other Teleostei)
Derived from the reference map by orthology, which does not show that the pathway is active here.
Class: Cellular Processes > Cell growth and death

p53 activation is induced by a number of stress signals, including DNA damage, oxidative stress and activated oncogenes. The p53 protein is employed as a transcriptional activator of p53-regulated genes. This results in three major outputs; cell cycle arrest, cellular senescence or apoptosis. Other p53-regulated gene functions communicate with adjacent cells, repair the damaged DNA or set up positive and negative feedback loops that enhance or attenuate the functions of the p53 protein and integrate these stress responses with other signal transduction pathways.

Interactions and regulation (reference wiring, genes placed by orthology):
* atm activates chek2 and tp53/116722833 [TP53] by phosphorylation.
* chek2 activates tp53/116722833 [TP53] by phosphorylation.
* tp53/116722833 [TP53] activates mdm2.
* tp53/116722833 [TP53] induces expression of cdkn1a/cdkn1d, rprma/rprml, gadd45aa group (gadd45aa, gadd45b, gadd45ga, 116708833 [GADD45], 116724590 [GADD45], 116724598 [GADD45]), gtse1, fas, pidd1, tnfrsfa/116730146 [TNFRSF10A_B], bax/116719101 [BAX], tp53i3/ei24, 116711248 [SHISA5], perp, zmat3, siah1, igfbp3/116722303 [IGFBP3], serpine1, adgrb1a/116731499 [ADGRB1], cd82b/116714614 [KAI1]/116719219 [KAI1], thbs1a/thbs1b, ddb2, rrm2b/rrm2, sesn4/sesn1/sesn2, pten/ptenb, tsc2, steap3, mdm2, cop1, rchy1, ccng1/ccng2/116729977 [CCNG2], ppm1da/116728229 [PPM1D], tp73, siva1, aifm2 and znf385a/116710279 [ZNF385A].
* cdkn1a/cdkn1d inhibits the complex of cdk4/cdk6/cdk21 + ccnd1 group (ccnd1, ccnd2a, ccndx, ccnd3, 116737028 [CCND2]) and the complex of cdk2 + ccne2/ccne1.
* gadd45aa group inhibits the complex of cdk1 + ccnb1/116716143 [CCNB2]/116718627 [CCNB2].
* tnfrsfa/116730146 [TNFRSF10A_B] acts indirectly on casp10/116721891 [CASP8]/116722140 [CASP8].
* casp10/116721891 [CASP8]/116722140 [CASP8] activates casp3b/casp3a.
* siva1 inhibits bcl2l1/116710362 [BCL2L1] and bcl2b.
* bcl2b inhibits bax/116719101 [BAX].
* bcl2l1/116710362 [BCL2L1] inhibits bax/116719101 [BAX].
* siah1 acts indirectly on 116712680 [CYC]/116723680 [CYC].
* 116712680 [CYC]/116723680 [CYC] activates casp9.
* casp9 activates casp3b/casp3a.
* igfbp3/116722303 [IGFBP3] inhibits igf1/116721459 [IGF1].
* atr activates chek1 and tp53/116722833 [TP53] by phosphorylation.
* chek1 activates tp53/116722833 [TP53] by phosphorylation.
* bida acts indirectly on 116712680 [CYC]/116723680 [CYC].
* apaf1 activates casp9.
* mdm4 activates mdm2.
* mdm4 inhibits tp53/116722833 [TP53].
* ppp1r13l/116737650 [PPP1R13L] inhibits tp53/116722833 [TP53].

Genes:
* atm (116707704): serine-protein kinase ATM isoform X1 [K04728; EC 2.7.11.1]
* ppm1da (116707747): protein phosphatase 1D isoform X1 [K10147; EC 3.1.3.16]
* ppp1r13l (116707930): RelA-associated inhibitor [K27356]
* ccnd2a (116708600): G1/S-specific cyclin-D2 [K10151]
* atr (116708645): serine/threonine-protein kinase ATR [K06640; EC 2.7.11.1]
* siva1 (116708735): apoptosis regulatory protein Siva [K22744]
* 116708833: growth arrest and DNA damage-inducible protein GADD45 beta-like [K04402]
* thbs1a (116709065): thrombospondin-1-like [K16857]
* gtse1 (116709398): G2 and S phase-expressed protein 1 isoform X1 [K10129]
* tp53i3 (116709572): quinone oxidoreductase PIG3 isoform X1 [K10133; EC 1.6.5.5]
* cdk4 (116710170): cyclin-dependent kinase 4 [K02089; EC 2.7.11.22]
* 116710279: zinc finger protein 385A [K26543]
* 116710362: bcl-2-like protein 1 [K04570]
* ccnd3 (116710801): G1/S-specific cyclin-D3 [K10152]
* cdk2 (116710946): cyclin-dependent kinase 2 [K02206; EC 2.7.11.22]
* cdkn1a (116711196): cyclin-dependent kinase inhibitor 1A [K06625]
* pidd1 (116711202): LOW QUALITY PROTEIN: p53-induced death domain-containing protein 1 [K10130]
* mdm4 (116711218): protein Mdm4 isoform X1 [K10127]
* 116711248: protein shisa-5 [K10135]
* 116712680: cytochrome c [K08738]
* aifm2 (116712928): apoptosis-inducing factor 2 [K22745]
* fas (116713079): tumor necrosis factor receptor superfamily member 6-like [K04390]
* perp (116713092): p53 apoptosis effector related to PMP-22 [K10136]
* pten (116713427): phosphatidylinositol 3,4,5-trisphosphate 3-phosphatase and dual-specificity protein phosphatase PTEN isoform X1 [K01110; EC 3.1.3.16, 3.1.3.48, 3.1.3.67]
* cdk1 (116713600): cyclin-dependent kinase 1 [K02087; EC 2.7.11.22, 2.7.11.23]
* ccng1 (116714006): cyclin-G1 [K10145]
* sesn4 (116714071): sestrin 1/3 [K10141]
* ccne2 (116714323): G1/S-specific cyclin-E2 [K06626]
* 116714614: CD82 antigen-like [K06509]
* casp3b (116714723): caspase 3 [K02187; EC 3.4.22.56]
* 116716143: G2/mitotic-specific cyclin-B2-like [K21770]
* steap3 (116716150): metalloreductase STEAP3 [K10142; EC 1.16.1.-]
* adgrb1a (116717454): adhesion G protein-coupled receptor B1 isoform X1 [K04596]
* ccne1 (116718189): G1/S-specific cyclin-E1 isoform X1 [K06626]
* 116718627: G2/mitotic-specific cyclin-B2-like [K21770]
* ccnd1 (116719094): G1/S-specific cyclin-D1 [K04503]
* 116719101: apoptosis regulator BAX [K02159]
* 116719219: CD82 antigen-like isoform X1 [K06509]
* tsc2 (116719927): tuberin isoform X1 [K07207]
* casp3a (116720798): caspase 3 [K02187; EC 3.4.22.56]
* bcl2b (116721302): apoptosis regulator Bcl-2 [K02161]
* 116721459: insulin-like growth factor 1 [K05459]
* 116721891: caspase 8 [K04398; EC 3.4.22.61]
* 116722140: caspase 8 [K04398; EC 3.4.22.61]
* cop1 (116722198): E3 ubiquitin-protein ligase COP1 [K10143; EC 2.3.2.27]
* 116722303: insulin-like growth factor-binding protein 3 isoform X1 [K10138]
* gadd45aa (116722334): growth arrest and DNA damage-inducible protein GADD45 alpha [K04402]
* rprma (116722588): protein reprimo [K10128]
* casp10 (116722737): caspase 8 [K04398; EC 3.4.22.61]
* 116722833: cellular tumor antigen p53-like [K04451]
* 116723680: cytochrome c [K08738]
* bcl2l1 (116723927): bcl-2-like protein 1 [K04570]
* ccng2 (116723942): cyclin G2 [K10146]
* tnfrsfa (116724216): tumor necrosis factor receptor superfamily member 10B-like [K04722]
* ccnb1 (116724562): G2/mitotic-specific cyclin-B1 [K05868]
* 116724590: LOW QUALITY PROTEIN: growth arrest and DNA damage-inducible protein GADD45 gamma-like [K04402]
* 116724598: growth arrest and DNA damage-inducible protein GADD45 gamma-like [K04402]
* casp9 (116724932): caspase 9 [K04399; EC 3.4.22.62]
* tp73 (116725475): tumor protein p73 [K10148]
* zmat3 (116725672): zinc finger matrin-type protein 3 [K10137]
* gorab (116725804): RAB6-interacting golgin [K19748]
* igfbp3 (116725969): insulin-like growth factor-binding protein 3 isoform X1 [K10138]
* gadd45b (116726414): growth arrest and DNA damage-inducible protein GADD45 beta [K04402]
* znf385a (116727131): zinc finger protein 385A [K26543]
* ptenb (116727299): phosphatidylinositol-3,4,5-trisphosphate 3-phosphatase and dual-specificity protein phosphatase PTEN [K01110; EC 3.1.3.16, 3.1.3.48, 3.1.3.67]
* ei24 (116728221): etoposide-induced protein 2.4 homolog [K10134]
* 116728229: protein phosphatase 1D [K10147; EC 3.1.3.16]
* chek1 (116729004): serine/threonine-protein kinase Chk1 isoform X1 [K02216; EC 2.7.11.1]
* 116729977: cyclin G2 [K10146]
* 116730146: tumor necrosis factor receptor superfamily member 10B-like isoform X1 [K04722]
* rchy1 (116730185): RING finger and CHY zinc finger domain-containing protein 1 [K10144; EC 2.3.2.27]
* chek2 (116730244): serine/threonine-protein kinase Chk2 isoform X1 [K06641; EC 2.7.11.1]
* gadd45ga (116730398): growth arrest and DNA damage-inducible protein GADD45 gamma [K04402]
* bida (116730586): BH3 interacting domain death agonist [K04726]
* rrm2b (116730667): ribonucleoside-diphosphate reductase subunit M2 B isoform X1 [K10808; EC 1.17.4.1]
* cdk6 (116730820): cyclin-dependent kinase 6 [K02091; EC 2.7.11.22]
* 116731499: adhesion G protein-coupled receptor B1-like [K04596]
* sesn2 (116731524): sestrin 2 [K20394]
* tp53 (116732253): cellular tumor antigen p53 isoform X1 [K04451]
* serpine1 (116733414): plasminogen activator inhibitor 1 [K03982]
* rrm2 (116733710): ribonucleoside-diphosphate reductase subunit M2 [K10808; EC 1.17.4.1]
* thbs1b (116734246): thrombospondin-1 [K16857]
* sesn1 (116734457): sestrin-1 isoform X1 [K10141]
* cdk21 (116735079): cyclin-dependent kinase 6 [K02091; EC 2.7.11.22]
* bax (116735411): apoptosis regulator BAX isoform X1 [K02159]
* ccndx (116735422): G1/S-specific cyclin-D2 [K10151]
* cd82b (116735754): LOW QUALITY PROTEIN: CD82 antigen [K06509]
* rprml (116736287): reprimo, TP53-dependent G2 arrest mediator candidate [K10128]
* cdkn1d (116736609): cyclin-dependent kinase inhibitor 1A [K06625]
* apaf1 (116736841): apoptotic protease-activating factor 1 isoform X1 [K02084]
* mdm2 (116736905): E3 ubiquitin-protein ligase Mdm2 isoform X1 [K06643; EC 2.3.2.27]
* 116737028: G1/S-specific cyclin-D2 [K10151]
* igf1 (116737032): insulin-like growth factor I isoform X1 [K05459]
* siah1 (116737422): E3 ubiquitin-protein ligase SIAH1 isoform X1 [K04506; EC 2.3.2.27]
* ddb2 (116737520): LOW QUALITY PROTEIN: DNA damage-binding protein 2 [K10140]
* 116737650: RelA-associated inhibitor [K27356]

Related pathways:
* Cell cycle; Apoptosis; Cellular senescence
